A KEGG organism pathway
Organism: Staphylococcus muscae (Prokaryotes > Bacteria > Bacilli > Staphylococcus)
Projected from a reference pathway through KEGG orthologs, so not all of it need apply to this organism.
Only part of this genome's gene assignments is listed here.

Genes
C7J88_02215: deoxyribonuclease IV [K01151; EC 3.1.21.2]
C7J88_01675: DNA-3-methyladenine glycosylase I [K01246; EC 3.2.2.20]
ligA (C7J88_04240): NAD-dependent DNA ligase LigA [K01972; EC 6.5.1.2]
C7J88_01550: DNA polymerase I [K02335; EC 2.7.7.7]
mutY (C7J88_04015): A/G-specific adenine glycosylase [K03575; EC 3.2.2.31]
C7J88_08390: uracil-DNA glycosylase [K03648; EC 3.2.2.27]
C7J88_05895: DNA-3-methyladenine glycosylase [K03652; EC 3.2.2.21]
recJ (C7J88_01770): single-stranded-DNA-specific exonuclease [K07462; EC 3.1.-.-]
C7J88_01555: bifunctional DNA-formamidopyrimidine glycosylase/DNA-(apurinic or apyrimidinic site) lyase [K10563; EC 3.2.2.23, 4.2.99.18]
nth (C7J88_02695): endonuclease III [K10773; EC 3.2.2.-, 4.2.99.18]

The pathway described above: Base excision repair - Staphylococcus muscae
KEGG pathway smus03410
Class: Genetic Information Processing > Replication and repair

Base excision repair (BER) is the predominant DNA damage repair pathway for the processing of small base lesions, derived from oxidation and alkylation damages. BER is normally defined as DNA repair initiated by lesion-specific DNA glycosylases and completed by either of the two sub-pathways: short-patch BER where only one nucleotide is replaced and long-patch BER where 2-13 nucleotides are replaced. Each sub-pathway of BER relies on the formation of protein complexes that assemble at the site of the DNA lesion and facilitate repair in a coordinated fashion. This process of complex formation appears to provide an increase in specificity and efficiency to the BER pathway, thereby facilitating the maintenance of genome integrity by preventing the accumulation of highly toxic repair intermediates.
